A KEGG organism pathway
Organism: Bombus pascuorum (common carder bee) (Eukaryotes > Animals > Insects > Hymenoptera)
Projected from a reference pathway through KEGG orthologs, so not all of it need apply to this organism.

## Interactions and regulation (reference wiring, genes placed by orthology)
raptor binds Tor.
Tor binds Lst8.
The complex of raptor + Tor + Lst8 inhibits the complex of Atg1 + Atg13 + Atg101 by phosphorylation.
The complex of raptor + Tor + Lst8 activates Tap42.
Tap42 activates mts.
mts inhibits the complex of Atg1 + Atg13 + Atg101 by dephosphorylation.
Atg1 activates Atg13.
Atg13 binds Atg101.
Pi3K59F activates 1-Phosphatidyl-D-myo-inositol by phosphorylation.
Atg10 activates Atg12.
Atg5 binds Atg12.
Atg16 binds the complex of Atg12 + Atg5.
The complex of Atg16 + Atg12 + Atg5 indirectly activates Atg8a.
The complex of Atg16 + Atg12 + Atg5 activates Atg3.
Atg3 activates Atg8a.
Atg7 activates Atg12 and Atg8a.

## Genes
Pi3K59F (132915638): phosphatidylinositol 3-kinase catalytic subunit type 3 isoform X1 [K00914; EC 2.7.1.137]
mts (132909564): serine/threonine-protein phosphatase 2A catalytic subunit alpha isoform [K04382; EC 3.1.3.16]
Tor (132907176): serine/threonine-protein kinase mTOR [K07203; EC 2.7.11.1]
raptor (132907376): regulatory associated protein of mTOR [K07204]
Lst8 (132912982): target of rapamycin complex subunit LST8 [K08266]
Atg1 (132904868): serine/threonine-protein kinase unc-51 isoform X1 [K08269; EC 2.7.11.1]
Atg13 (132906706): autophagy-related protein 13 [K08331]
Vps15 (132910459): phosphoinositide 3-kinase regulatory subunit 4 isoform X1 [K08333; EC 2.7.11.1]
Atg6 (132912960): beclin [K08334]
Atg12 (132913484): autophagy protein 12-like [K08336]
Atg7 (132914399): ubiquitin-like modifier-activating enzyme ATG7 [K08337]
Atg5 (132905261): autophagy-related protein 5 [K08339]
Atg8a (132913742): gamma-aminobutyric acid receptor-associated protein [K08341]
Atg3 (132910839): ubiquitin-like-conjugating enzyme ATG3 [K08343]
Tap42 (132908889): immunoglobulin-binding protein 1 [K17606]
Atg10 (132906880): ubiquitin-like-conjugating enzyme ATG10 [K17888]
Atg16 (132905981): autophagy-related protein 16-1 [K17890]
Atg2 (132912896): autophagy-related protein 2 [K17906]
Atg9 (132914895): autophagy-related protein 9 [K17907]
Atg18a (132907014): autophagy-related protein 18 [K17908]
Atg101 (132905849): autophagy-related protein 101 [K19730]

This pathway is Autophagy - other - Bombus pascuorum (common carder bee).
KEGG pathway bpas04136
Class: Cellular Processes > Transport and catabolism
